Pyrimidine degradation in Tannockella kyphosi BP52G

Genome GCF_021054785.1 (Erysipelotrichia); 4 of 7 orthologous groups present.

- RidA, Enamine deaminase RidA (COG0251; EC 3.5.99.10): LRR82_RS00995 (WP_249029656.1, 125 aa)
  (1) 2-iminobutanoate + H2O = 2-oxobutanoate + NH4(+). (2) 2-iminopropanoate + H2O = pyruvate + NH4(+)
- NfnB, Malonic semialdehyde reductase (COG0778; EC 1.1.1.298): LRR82_RS03370 (WP_249030105.1, 203 aa), LRR82_RS04390 (WP_249030313.1, 191 aa), LRR82_RS04805 (WP_249030394.1, 168 aa), LRR82_RS04810 (WP_249030395.1, 217 aa), LRR82_RS05630 (WP_249030553.1, 178 aa), LRR82_RS10175 (WP_249029335.1, 217 aa)
  3-hydroxypropanoate + NADP(+) = 3-oxopropanoate + NADPH + H(+)
- RutF, NADH-flavin reductase (COG1853; EC 1.5.1.42): LRR82_RS02135 (WP_249029870.1, 207 aa), LRR82_RS04455 (WP_249030326.1, 169 aa)
  FMNH2 + NAD(+) = FMN + NADH + 2 H(+)
- UraA, Xanthine/uracil permease (COG2233): LRR82_RS09760 (WP_249029244.1, 426 aa)
Not found in this genome: SsuD (COG2141), PncA (COG1335), YdfG (COG4221)
